XMP biosynthesis via salvage pathway in Pseudomonas spelaei

Class: Purine metabolism. Proteins placed by automatic annotation (unreviewed entries).

Sub-pathway: XMP from xanthine
Step 1 of 1: xanthine phosphoribosyltransferase (EC 2.4.2.22). Genes: xpt (GNF76_07175, A0A6I3W9H2)
  XMP + diphosphate = xanthine + 5-phospho-alpha-D-ribose 1-diphosphate [RHEA:10800]
